L-kynurenine degradation in Pseudomyxococcus hansupus

Class: Amino-acid degradation. Proteins placed by automatic annotation (unreviewed entries).

Sub-pathway: L-alanine and anthranilate from L-kynurenine
Step 1 of 1: kynureninase (EC 3.7.1.3). Genes: kynU (A176_006062, A0A0H4X6E7)
  L-kynurenine + H2O = anthranilate + L-alanine + H(+) [RHEA:16813]
  3-hydroxy-L-kynurenine + H2O = 3-hydroxyanthranilate + L-alanine + H(+) [RHEA:25143]
